EMBL GEMs Deinococcus gobiensis I 0: Anaplerotic Reactions
Organism: Deinococcus gobiensis I 0
7 reactions and 7 genes.
The model file names no subsystems; reactions are grouped by the subsystem or pathway that their identifiers have in BiGG, VMH, KEGG or MetaCyc, so a group may be only a fragment of its pathway.

- Isocitrate -> Glyoxylate + Succinate in the cytosol. Isocitrate lyase (EC 4.1.3.1), encoded by WP_014684681.1.
- Acetyl-CoA + Glyoxylate + H2O -> CoA + H+ + L-Malate in the cytosol. Malate synthase (EC 2.3.3.9), encoded by WP_014695629.1.
- L-Malate + NAD+ -> CO2 + NADH + Pyruvate in the cytosol. Malic enzyme (NAD) (EC 1.1.1.39), encoded by WP_014685908.1.
- H2O + Diphosphate -> H+ + 2 Phosphate in the cytosol. Inorganic diphosphatase (EC 3.6.1.1), encoded by WP_014683717.1 or WP_043802739.1.
- H2O + Inorganic triphosphate -> H+ + Phosphate + Diphosphate in the cytosol. Inorganic triphosphatase (EC 3.6.1.25), encoded by WP_043802739.1.
- CO2 + H2O + Phosphoenolpyruvate -> H+ + Oxaloacetate + Phosphate in the cytosol. Phosphoenolpyruvate carboxylase (EC 4.1.1.31), encoded by WP_014684903.1.
- ATP + Oxaloacetate -> ADP + CO2 + Phosphoenolpyruvate in the cytosol. Phosphoenolpyruvate carboxykinase (EC 4.1.1.49), encoded by WP_043801687.1.